Murein Biosynthesis in Shewanella oneidensis MR 1
Subsystem of EMBL GEMs Shewanella oneidensis MR 1, a genome-scale metabolic model of Shewanella oneidensis MR 1. It holds 13 reactions and 10 genes.
The model file names no subsystems; reactions are grouped by the subsystem or pathway that their identifiers have in BiGG, VMH, KEGG or MetaCyc, so a group may be only a fragment of its pathway.

reaction | equation | compartment | EC | gene rule | PMID
ACNPLYS: N-Acetylneuraminate pyruvate-lyase | N-Acetyl-D-mannosamine + H2O + Phosphoenolpyruvate => N-Acetylneuraminate + Phosphate | cytosol | 2.5.1.56 | NP_718815.1 | -
MDDCP5pp: Murein D,D-carboxypeptidase (murein5p3p) (periplasm) | H2O + Two linked disacharide pentapeptide and tripeptide murein units (uncrosslinked, middle of chain) => D-Alanine + Two linked disacharide tetrapeptide and tripeptide murein units (uncrosslinked, middle of chain) | periplasm | 3.4.16.4 | NP_716789.2 or NP_717984.1 | -
MPTG: Murein polymerizing transglycosylase | 2 Undecaprenyl-diphospho-N-acetylmuramoyl-(N-acetylglucosamine)-L-ala-D-glu-meso-2,6-diaminopimeloyl-D-ala-D-ala [cytosol] => 2 H+ [cytosol] + 2 Undecaprenyl diphosphate [cytosol] + Two linked disacharide pentapeptide murein units (uncrosslinked, middle of chain) [periplasm] | several | - | NP_715709.1 or NP_715920.1 or NP_716266.1 or (NP_715709.1 and NP_719081.1) or (NP_715920.1 and NP_719081.1) or (NP_716266.1 and NP_719081.1) | -
MCTP1App: Murein crosslinking transpeptidase 1A:(A2pm->D-ala) (periplasm) | Two linked disacharide pentapeptide murein units (uncrosslinked, middle of chain) => D-Alanine + Two disacharide linked murein units, pentapeptide crosslinked tetrapeptide (A2pm->D-ala) (middle of chain) | periplasm | - | NP_715920.1 or NP_716266.1 or NP_716793.1 or NP_719753.1 | -
MDDCP1pp: Murein D,D-carboxypeptidase (murein5px4p) (periplasm) | H2O + Two disacharide linked murein units, pentapeptide crosslinked tetrapeptide (A2pm->D-ala) (middle of chain) => D-Alanine + Two disacharide linked murein units, tetrapeptide corsslinked tetrapeptide (A2pm->D-ala) (middle of chain) | periplasm | 3.4.16.4 | NP_716789.2 or NP_717984.1 | -
MLDCP1App: Murein L,D-carboxypeptidase (murein5px4p) (periplasm) | H2O + Two disacharide linked murein units, pentapeptide crosslinked tetrapeptide (A2pm->D-ala) (middle of chain) => D-Alanyl-D-alanine + Two disacharide linked murein units, tripeptide crosslinked tetrapeptide (A2pm->D-ala) (middle of chain) | periplasm | 3.4.17.13 | - | -
MCTP1Bpp: Murein crosslinking transpeptidase 1B:(A2pm->A2pm) (periplasm) | Two linked disacharide pentapeptide murein units (uncrosslinked, middle of chain) => D-Alanyl-D-alanine + Two disacharide linked murein units, pentapeptide corsslinked tripeptide (A2pm->A2pm) (middle of chain) | periplasm | - | NP_715920.1 or NP_716266.1 | -
MLDCP3App: Murein L,D-carboxypeptidase (murein5px3p) (periplasm) | H2O + Two disacharide linked murein units, pentapeptide corsslinked tripeptide (A2pm->A2pm) (middle of chain) => D-Alanyl-D-alanine + Two disacharide linked murein units, tripeptide crosslinked tripeptide (A2pm->A2pm) (middle of chain) | periplasm | 3.4.17.13 | - | -
MDDCP3pp: Murein D,D-carboxypeptidase (murein5p5p) (periplasm) | H2O + Two linked disacharide pentapeptide murein units (uncrosslinked, middle of chain) => D-Alanine + Two linked disacharide pentapeptide and tetrapeptide murein units (uncrosslinked, middle of chain) | periplasm | 3.4.16.4 | NP_716789.2 or NP_717984.1 | -
MDDCP4pp: Murein D,D-carboxypeptidase (murein5p4p) (periplasm) | H2O + Two linked disacharide pentapeptide and tetrapeptide murein units (uncrosslinked, middle of chain) => D-Alanine + Two linked disacharide tetrapeptide murein units (uncrosslinked, middle of chain) | periplasm | 3.4.16.4 | NP_716789.2 or NP_717984.1 | -
MPTG2: Murein polymerizing transglycosylase 2 (three linked units) | Undecaprenyl-diphospho-N-acetylmuramoyl-(N-acetylglucosamine)-L-ala-D-glu-meso-2,6-diaminopimeloyl-D-ala-D-ala [cytosol] + Two linked disacharide pentapeptide murein units (uncrosslinked, middle of chain) [periplasm] => H+ [cytosol] + Undecaprenyl diphosphate [cytosol] + Three linked disacharide pentapeptide murein units (uncrosslinked, middle of chain) [periplasm] | several | - | NP_715709.1 or NP_715920.1 or NP_716266.1 or NP_719274.1 or (NP_715709.1 and NP_719081.1) or (NP_715920.1 and NP_719081.1) or (NP_716266.1 and NP_719081.1) | -
MCTP2App: Murein crosslinking transpeptidase 1A:(A2pm->D-ala) (periplasm) | Three linked disacharide pentapeptide murein units (uncrosslinked, middle of chain) => 2 D-Alanine + Three disacharide linked murein units (pentapeptide crosslinked tetrapeptide (A2pm->D-ala) tetrapeptide corsslinked tetrapeptide (A2pm->D-ala)) (middle of chain) | periplasm | - | NP_715920.1 or NP_716266.1 or NP_716793.1 or NP_719753.1 | -
MDDCP2pp: Murein D,D-carboxypeptidase (murein5px4px4p) (periplasm) | H2O + Three disacharide linked murein units (pentapeptide crosslinked tetrapeptide (A2pm->D-ala) tetrapeptide corsslinked tetrapeptide (A2pm->D-ala)) (middle of chain) => D-Alanine + Three disacharide linked murein units (tetrapeptide crosslinked tetrapeptide (A2pm->D-ala) & tetrapeptide corsslinked tetrapeptide (A2pm->D-ala)) (middle of chain) | periplasm | 3.4.16.4 | NP_716789.2 or NP_717984.1 | -